Organism: Setaria italica
Source: MapMan bin assignment (PLAZA 5.0)

Genes assigned to this bin (1):
- Seita.9G069300

MapMan bin: Photosynthesis > photophosphorylation > photosystem I > PS-I complex > component PsaF
Identifier: 1.1.4.2.6
Parent bin: Photosynthesis > photophosphorylation > photosystem I > PS-I complex
